Organism: Novosphingobium sediminicola. Proteins placed by automatic annotation (unreviewed entries).

Other members. Genes: GGR38_000419 (A0A7W6CCW7)

Pathway: protein glycosylation (protein modification) in Novosphingobium sediminicola.
